Cholesterol biosynthesis in Rodentolepis nana

Class: Steroid biosynthesis. Proteins placed by automatic annotation (unreviewed entries).

Member: diphosphomevalonate decarboxylase (EC 4.1.1.33). Genes: HNAJ_LOCUS12922 (A0A0R3TYJ9)
  (R)-5-diphosphomevalonate + ATP = isopentenyl diphosphate + ADP + CO2 + phosphate [RHEA:23732]
